CRISPR-Cas system in Thermodesulfobium narugense DSM 14796

Genome GCF_000212395.1 (Clostridia); 15 of 46 orthologous groups present.

- Cas3, CRISPR-Cas type I system-associated endonuclease/helicase Cas3 (COG1203): THENA_RS04175 (WP_245523260.1, 780 aa)
- Csm5, CRISPR-Cas system type III CSM-effector complex subunit Csm5, RAMP superfamily Cas7 group (COG1332): THENA_RS08835 (WP_013757056.1, 356 aa)
- Csm3, CRISPR-Cas system type III CSM-effector complex subunit Csm3, RAMP superfamily Cas7 group (COG1337): THENA_RS04225 (WP_013756184.1, 467 aa), THENA_RS04235 (WP_013756186.1, 669 aa), THENA_RS08845 (WP_013757058.1, 225 aa)
- Cas2, CRISPR/Cas system-associated endoribonuclease Cas2 (COG1343): THENA_RS04190 (WP_013756179.1, 88 aa), THENA_RS08820 (WP_013757053.1, 97 aa)
- Cas10, CRISPR/Cas system-associated protein Cas10, large subunit of type III CRISPR-Cas systems, contains HD superfamily nuclease domain (COG1353): THENA_RS04215 (WP_013756182.1, 499 aa), THENA_RS08855 (WP_013757060.1, 907 aa)
- Cas4, CRISPR/Cas system-associated exonuclease Cas4, RecB family (COG1468): THENA_RS04180 (WP_013756177.1, 173 aa), THENA_RS08810 (WP_013757051.1, 229 aa)
- Cas1, CRISPR-Cas system-associated integrase Cas1 (COG1518): THENA_RS04185 (WP_041437932.1, 331 aa), THENA_RS08825 (WP_013757054.1, 344 aa)
- Csm4, CRISPR-Cas system type III CSM-effector complex subunit Csm4, RAMP superfamily Cas5 group (COG1567): THENA_RS08840 (WP_013757057.1, 310 aa)
- Cas6, CRISPR/Cas system endoribonuclease Cas6, RAMP superfamily (COG1583): THENA_RS04155 (WP_013756172.1, 252 aa)
- Cas5, CRISPR/Cas system-associated protein Cas5, RAMP superfamily (COG1688): THENA_RS04170 (WP_013756175.1, 238 aa)
- Csa3, CRISPR-associated protein Csa3, CARF domain (COG3415): THENA_RS00580 (WP_154645285.1, 461 aa), THENA_RS09315 (WP_245523246.1, 461 aa)
- Cas7, CRISPR-Cas system type I effector complex subunit Cas7,  RAMP superfamily (COG3649): THENA_RS04165 (WP_013756174.1, 305 aa)
- Cas6a, CRISPR/Cas system endoribonuclease Cas6, RAMP superfamily (COG5551): THENA_RS08870 (WP_013757063.1, 310 aa)
- Cas8b1, CRISPR-Cas system type I-B effector complex large subunit Cas8b1 (COG5938): THENA_RS04160 (WP_013756173.1, 580 aa)
- Csx10gr5, CRISPR-Cas system type II-D effector complex subunit Csx10, RAMP superfamily Cas5 group (COG5950): THENA_RS04220 (WP_013756183.1, 734 aa)
Not found in this genome: Cmr4 (COG1336), Cmr1 (COG1367), Csm2 (COG1421), Csx1 (COG1517), Cmr6 (COG1604), Cmr3 (COG1769), Cas7 (COG1857), Cas3 (COG2254), Cmr5 (COG3337), Cas9 (COG3513), Csm6 (COG4006), Cas4 (COG4343), Cas10d (COG5930), Cas12a (COG5931), Cas3f (COG5932), Cas5f (COG5933), Cas6e (COG5934), Cas6f (COG5935), Cas7f (COG5936), Cas8a4 (COG5937), Cas8b2 (COG5939), Cas8b3 (COG5940), Cas8c (COG5941), Cas8e (COG5942), Cas8f (COG5943), Cas8g1 (COG5944), Csb1gr7 (COG5945), Csb5gr5 (COG5946), Csc1gr5 (COG5947), Csc2gr7 (COG5948), Cse2gr11 (COG5949)
